MapMan bin: Solute transport > primary active transport > P-type ATPase superfamily > P5 family > P5-type cation-transporting ATPase (MIA)
Species: Lotus japonicus
Database: MapMan bin assignment (PLAZA 5.0)
Identifier: 24.1.2.5.1
Parent bin: Solute transport > primary active transport > P-type ATPase superfamily > P5 family

Genes assigned to this bin (1):
- Lj1g0018228
